KDO(2)-lipid A biosynthesis in Sphingomonas guangdongensis

Class: Glycolipid biosynthesis. Proteins placed by automatic annotation (unreviewed entries).

Other members. Genes: acpP (SAMN06297144_2203, A0A285R3Z7)
